A KEGG organism pathway
Organism: Garra rufa (doctor fish) (Eukaryotes > Animals > Fishes > Cypriniformes) (part 4 of 4)
The steps and any description are KEGG's general ones. This genome's genes are matched to them by orthology.

## Genes
  141311218: U5 spliceosomal RNA [K14279]
  141311219: U5 spliceosomal RNA [K14279]
  141311220: U5 spliceosomal RNA [K14279]
  141311221: U5 spliceosomal RNA [K14279]
  141311223: U5 spliceosomal RNA [K14279]
  141311224: U5 spliceosomal RNA [K14279]
  141311225: U5 spliceosomal RNA [K14279]
  141311226: U5 spliceosomal RNA [K14279]
  141311227: U5 spliceosomal RNA [K14279]
  141311228: U5 spliceosomal RNA [K14279]
  141311230: U5 spliceosomal RNA [K14279]
  141311231: U5 spliceosomal RNA [K14279]
  141311232: U5 spliceosomal RNA [K14279]
  141311234: U5 spliceosomal RNA [K14279]
  141311235: U5 spliceosomal RNA [K14279]
  141311236: U5 spliceosomal RNA [K14279]
  141311237: U5 spliceosomal RNA [K14279]
  141311238: U5 spliceosomal RNA [K14279]
  141311239: U5 spliceosomal RNA [K14279]
  141311240: U5 spliceosomal RNA [K14279]
  141311242: U5 spliceosomal RNA [K14279]
  141311243: U5 spliceosomal RNA [K14279]
  141311245: U5 spliceosomal RNA [K14279]
  141311246: U5 spliceosomal RNA [K14279]
  141311247: U5 spliceosomal RNA [K14279]
  141311248: U5 spliceosomal RNA [K14279]
  141311249: U5 spliceosomal RNA [K14279]
  141311250: U5 spliceosomal RNA [K14279]
  141311251: U5 spliceosomal RNA [K14279]
  141311252: U5 spliceosomal RNA [K14279]
  141311254: U5 spliceosomal RNA [K14279]
  141311257: U5 spliceosomal RNA [K14279]
  141311258: U5 spliceosomal RNA [K14279]
  141311259: U5 spliceosomal RNA [K14279]
  141311260: U5 spliceosomal RNA [K14279]
  141311261: U5 spliceosomal RNA [K14279]
  141311262: U5 spliceosomal RNA [K14279]
  141311263: U5 spliceosomal RNA [K14279]
  141311264: U5 spliceosomal RNA [K14279]
  141311265: U5 spliceosomal RNA [K14279]
  141311268: U5 spliceosomal RNA [K14279]
  141311269: U5 spliceosomal RNA [K14279]
  141311270: U5 spliceosomal RNA [K14279]
  141311271: U5 spliceosomal RNA [K14279]
  141311272: U5 spliceosomal RNA [K14279]
  141311273: U5 spliceosomal RNA [K14279]
  141311274: U5 spliceosomal RNA [K14279]
  141311275: U5 spliceosomal RNA [K14279]
  141311276: U5 spliceosomal RNA [K14279]
  141311277: U5 spliceosomal RNA [K14279]
  141311280: U5 spliceosomal RNA [K14279]
  141311281: U5 spliceosomal RNA [K14279]
  141311282: U5 spliceosomal RNA [K14279]
  141311283: U5 spliceosomal RNA [K14279]
  141311284: U5 spliceosomal RNA [K14279]
  141311285: U5 spliceosomal RNA [K14279]
  141311286: U5 spliceosomal RNA [K14279]
  141311287: U5 spliceosomal RNA [K14279]
  141311288: U5 spliceosomal RNA [K14279]
  141311290: U5 spliceosomal RNA [K14279]
  141311292: U5 spliceosomal RNA [K14279]
  141311293: U5 spliceosomal RNA [K14279]
  141311294: U5 spliceosomal RNA [K14279]
  141311295: U5 spliceosomal RNA [K14279]
  141311296: U5 spliceosomal RNA [K14279]
  141311298: U5 spliceosomal RNA [K14279]
  141311299: U5 spliceosomal RNA [K14279]
  141311301: U5 spliceosomal RNA [K14279]
  141311302: U5 spliceosomal RNA [K14279]
  141311303: U5 spliceosomal RNA [K14279]
  141311305: U5 spliceosomal RNA [K14279]
  141312780: U5 spliceosomal RNA [K14279]
  141312781: U5 spliceosomal RNA [K14279]
  141312782: U5 spliceosomal RNA [K14279]
  141312783: U5 spliceosomal RNA [K14279]
  141312784: U5 spliceosomal RNA [K14279]
  141312785: U5 spliceosomal RNA [K14279]
  141312786: U5 spliceosomal RNA [K14279]
  141312787: U5 spliceosomal RNA [K14279]
  141312789: U5 spliceosomal RNA [K14279]
  141312791: U5 spliceosomal RNA [K14279]
  141312792: U5 spliceosomal RNA [K14279]
  141312793: U5 spliceosomal RNA [K14279]
  141312794: U5 spliceosomal RNA [K14279]
  141312795: U5 spliceosomal RNA [K14279]
  141312796: U5 spliceosomal RNA [K14279]
  141312797: U5 spliceosomal RNA [K14279]
  141312798: U5 spliceosomal RNA [K14279]
  141312799: U5 spliceosomal RNA [K14279]
  141312802: U5 spliceosomal RNA [K14279]
  141312803: U5 spliceosomal RNA [K14279]
  141312804: U5 spliceosomal RNA [K14279]
  141312805: U5 spliceosomal RNA [K14279]
  141312806: U5 spliceosomal RNA [K14279]
  141312807: U5 spliceosomal RNA [K14279]
  141312808: U5 spliceosomal RNA [K14279]
  141312809: U5 spliceosomal RNA [K14279]
  141312810: U5 spliceosomal RNA [K14279]
  141312811: U5 spliceosomal RNA [K14279]
  141313341: U5 spliceosomal RNA [K14279]
  141313342: U5 spliceosomal RNA [K14279]
  141313343: U5 spliceosomal RNA [K14279]
  141313345: U5 spliceosomal RNA [K14279]
  141313346: U5 spliceosomal RNA [K14279]
  141313348: U5 spliceosomal RNA [K14279]
  141313349: U5 spliceosomal RNA [K14279]
  141313350: U5 spliceosomal RNA [K14279]
  141313351: U5 spliceosomal RNA [K14279]
  141313352: U5 spliceosomal RNA [K14279]
  141313353: U5 spliceosomal RNA [K14279]
  141313354: U5 spliceosomal RNA [K14279]
  141313356: U5 spliceosomal RNA [K14279]
  141313357: U5 spliceosomal RNA [K14279]
  141313358: U5 spliceosomal RNA [K14279]
  141313360: U5 spliceosomal RNA [K14279]
  141313361: U5 spliceosomal RNA [K14279]
  141313362: U5 spliceosomal RNA [K14279]
  141313363: U5 spliceosomal RNA [K14279]
  141313364: U5 spliceosomal RNA [K14279]
  141313365: U5 spliceosomal RNA [K14279]
  141313368: U5 spliceosomal RNA [K14279]
  141313369: U5 spliceosomal RNA [K14279]
  141313370: U5 spliceosomal RNA [K14279]
  141313371: U5 spliceosomal RNA [K14279]
  141313373: U5 spliceosomal RNA [K14279]
  141313374: U5 spliceosomal RNA [K14279]
  141313375: U5 spliceosomal RNA [K14279]
  141313376: U5 spliceosomal RNA [K14279]
  141313377: U5 spliceosomal RNA [K14279]
  141313379: U5 spliceosomal RNA [K14279]
  141313380: U5 spliceosomal RNA [K14279]
  141313381: U5 spliceosomal RNA [K14279]
  141313382: U5 spliceosomal RNA [K14279]
  141313383: U5 spliceosomal RNA [K14279]
  141313385: U5 spliceosomal RNA [K14279]
  141313386: U5 spliceosomal RNA [K14279]
  141313387: U5 spliceosomal RNA [K14279]
  141313388: U5 spliceosomal RNA [K14279]
  141313390: U5 spliceosomal RNA [K14279]
  141313391: U5 spliceosomal RNA [K14279]
  141313392: U5 spliceosomal RNA [K14279]
  141313393: U5 spliceosomal RNA [K14279]
  141313394: U5 spliceosomal RNA [K14279]
  141313395: U5 spliceosomal RNA [K14279]
  141313397: U5 spliceosomal RNA [K14279]
  141313398: U5 spliceosomal RNA [K14279]
  141313399: U5 spliceosomal RNA [K14279]
  141313401: U5 spliceosomal RNA [K14279]
  141313402: U5 spliceosomal RNA [K14279]
  141313404: U5 spliceosomal RNA [K14279]
  141313405: U5 spliceosomal RNA [K14279]
  141313406: U5 spliceosomal RNA [K14279]
  141313407: U5 spliceosomal RNA [K14279]
  141313408: U5 spliceosomal RNA [K14279]
  141313410: U5 spliceosomal RNA [K14279]
  141313412: U5 spliceosomal RNA [K14279]
  141313413: U5 spliceosomal RNA [K14279]
  141313414: U5 spliceosomal RNA [K14279]
  141313415: U5 spliceosomal RNA [K14279]
  141313416: U5 spliceosomal RNA [K14279]
  141313417: U5 spliceosomal RNA [K14279]
  141313418: U5 spliceosomal RNA [K14279]
  141313419: U5 spliceosomal RNA [K14279]
  141313420: U5 spliceosomal RNA [K14279]
  141313423: U5 spliceosomal RNA [K14279]
  141313424: U5 spliceosomal RNA [K14279]
  141313425: U5 spliceosomal RNA [K14279]
  141313426: U5 spliceosomal RNA [K14279]
  141313427: U5 spliceosomal RNA [K14279]
  141313428: U5 spliceosomal RNA [K14279]
  141313429: U5 spliceosomal RNA [K14279]
  141313430: U5 spliceosomal RNA [K14279]
  141313431: U5 spliceosomal RNA [K14279]
  141313432: U5 spliceosomal RNA [K14279]
  141313435: U5 spliceosomal RNA [K14279]
  141313436: U5 spliceosomal RNA [K14279]
  141313437: U5 spliceosomal RNA [K14279]
  141313438: U5 spliceosomal RNA [K14279]
  141313439: U5 spliceosomal RNA [K14279]
  141313440: U5 spliceosomal RNA [K14279]
  141313441: U5 spliceosomal RNA [K14279]
  141313442: U5 spliceosomal RNA [K14279]
  141313443: U5 spliceosomal RNA [K14279]
  141313445: U5 spliceosomal RNA [K14279]
  141313447: U5 spliceosomal RNA [K14279]
  141313448: U5 spliceosomal RNA [K14279]
  141313449: U5 spliceosomal RNA [K14279]
  141313450: U5 spliceosomal RNA [K14279]
  141313451: U5 spliceosomal RNA [K14279]
  141313452: U5 spliceosomal RNA [K14279]
  141313453: U5 spliceosomal RNA [K14279]
  141313454: U5 spliceosomal RNA [K14279]
  141313456: U5 spliceosomal RNA [K14279]
  141313457: U5 spliceosomal RNA [K14279]
  141313459: U5 spliceosomal RNA [K14279]
  141313460: U5 spliceosomal RNA [K14279]
  141313461: U5 spliceosomal RNA [K14279]
  141313462: U5 spliceosomal RNA [K14279]
  141313463: U5 spliceosomal RNA [K14279]
  141313464: U5 spliceosomal RNA [K14279]
  141313465: U5 spliceosomal RNA [K14279]
  141313467: U5 spliceosomal RNA [K14279]
  141313468: U5 spliceosomal RNA [K14279]
  141313469: U5 spliceosomal RNA [K14279]
  141313471: U5 spliceosomal RNA [K14279]
  141313472: U5 spliceosomal RNA [K14279]
  141313473: U5 spliceosomal RNA [K14279]
  141313474: U5 spliceosomal RNA [K14279]
  141313475: U5 spliceosomal RNA [K14279]
  141313476: U5 spliceosomal RNA [K14279]
  141313478: U5 spliceosomal RNA [K14279]
  141313479: U5 spliceosomal RNA [K14279]
  141313480: U5 spliceosomal RNA [K14279]
  141313481: U5 spliceosomal RNA [K14279]
  141313483: U5 spliceosomal RNA [K14279]
  141313484: U5 spliceosomal RNA [K14279]
  141313485: U5 spliceosomal RNA [K14279]
  141313486: U5 spliceosomal RNA [K14279]
  141313487: U5 spliceosomal RNA [K14279]
  141313489: U5 spliceosomal RNA [K14279]
  141313490: U5 spliceosomal RNA [K14279]
  141313491: U5 spliceosomal RNA [K14279]
  141313492: U5 spliceosomal RNA [K14279]
  141313493: U5 spliceosomal RNA [K14279]
  141313495: U5 spliceosomal RNA [K14279]
  141313496: U5 spliceosomal RNA [K14279]
  141313497: U5 spliceosomal RNA [K14279]
  141313498: U5 spliceosomal RNA [K14279]
  141313500: U5 spliceosomal RNA [K14279]
  141313501: U5 spliceosomal RNA [K14279]
  141313502: U5 spliceosomal RNA [K14279]
  141313503: U5 spliceosomal RNA [K14279]
  141314007: U5 spliceosomal RNA [K14279]
  141314008: U5 spliceosomal RNA [K14279]
  141314010: U5 spliceosomal RNA [K14279]
  141314011: U5 spliceosomal RNA [K14279]
  141314012: U5 spliceosomal RNA [K14279]
  141314013: U5 spliceosomal RNA [K14279]
  141314014: U5 spliceosomal RNA [K14279]
  141314015: U5 spliceosomal RNA [K14279]
  141314017: U5 spliceosomal RNA [K14279]
  141314018: U5 spliceosomal RNA [K14279]
  141314019: U5 spliceosomal RNA [K14279]
  141314021: U5 spliceosomal RNA [K14279]
  141314022: U5 spliceosomal RNA [K14279]
  141316193: U5 spliceosomal RNA [K14279]
  141316194: U5 spliceosomal RNA [K14279]
  141316195: U5 spliceosomal RNA [K14279]
  141316196: U5 spliceosomal RNA [K14279]
  141316197: U5 spliceosomal RNA [K14279]
  141316198: U5 spliceosomal RNA [K14279]
  141316199: U5 spliceosomal RNA [K14279]
  141316200: U5 spliceosomal RNA [K14279]
  141316201: U5 spliceosomal RNA [K14279]
  141316202: U5 spliceosomal RNA [K14279]
  141316204: U5 spliceosomal RNA [K14279]
  141316205: U5 spliceosomal RNA [K14279]
  141316206: U5 spliceosomal RNA [K14279]
  141316207: U5 spliceosomal RNA [K14279]
  141316208: U5 spliceosomal RNA [K14279]
  141316209: U5 spliceosomal RNA [K14279]
  141316210: U5 spliceosomal RNA [K14279]
  141316211: U5 spliceosomal RNA [K14279]
  141316212: U5 spliceosomal RNA [K14279]
  141316213: U5 spliceosomal RNA [K14279]
  141316215: U5 spliceosomal RNA [K14279]
  141316216: U5 spliceosomal RNA [K14279]
  141316217: U5 spliceosomal RNA [K14279]
  141316500: U5 spliceosomal RNA [K14279]
  141316502: U5 spliceosomal RNA [K14279]
  141327107: U5 spliceosomal RNA [K14279]
  141327108: U5 spliceosomal RNA [K14279]
  141327110: U5 spliceosomal RNA [K14279]
  141327111: U5 spliceosomal RNA [K14279]
  141327112: U5 spliceosomal RNA [K14279]
  141327114: U5 spliceosomal RNA [K14279]
  141327115: U5 spliceosomal RNA [K14279]
  141327116: U5 spliceosomal RNA [K14279]
  141327117: U5 spliceosomal RNA [K14279]
  141327118: U5 spliceosomal RNA [K14279]
  141327119: U5 spliceosomal RNA [K14279]
  141327120: U5 spliceosomal RNA [K14279]
  141327122: U5 spliceosomal RNA [K14279]
  141327123: U5 spliceosomal RNA [K14279]
  141327124: U5 spliceosomal RNA [K14279]
  141327125: U5 spliceosomal RNA [K14279]
  141327126: U5 spliceosomal RNA [K14279]
  141327127: U5 spliceosomal RNA [K14279]
  141327128: U5 spliceosomal RNA [K14279]
  141327130: U5 spliceosomal RNA [K14279]
  141327131: U5 spliceosomal RNA [K14279]
  141327132: U5 spliceosomal RNA [K14279]
  141327134: U5 spliceosomal RNA [K14279]
  141327135: U5 spliceosomal RNA [K14279]
  141327136: U5 spliceosomal RNA [K14279]
  141327137: U5 spliceosomal RNA [K14279]
  141327138: U5 spliceosomal RNA [K14279]
  141327140: U5 spliceosomal RNA [K14279]
  141327141: U5 spliceosomal RNA [K14279]
  141327142: U5 spliceosomal RNA [K14279]
  141327143: U5 spliceosomal RNA [K14279]
  141327144: U5 spliceosomal RNA [K14279]
  141327147: U5 spliceosomal RNA [K14279]
  141327148: U5 spliceosomal RNA [K14279]
  141327149: U5 spliceosomal RNA [K14279]
  141327150: U5 spliceosomal RNA [K14279]
  141327151: U5 spliceosomal RNA [K14279]
  141327152: U5 spliceosomal RNA [K14279]
  141327153: U5 spliceosomal RNA [K14279]
  141327154: U5 spliceosomal RNA [K14279]
  141327155: U5 spliceosomal RNA [K14279]
  141327156: U5 spliceosomal RNA [K14279]
  141327158: U5 spliceosomal RNA [K14279]
  141327159: U5 spliceosomal RNA [K14279]
  141327160: U5 spliceosomal RNA [K14279]
  141327162: U5 spliceosomal RNA [K14279]
  141327163: U5 spliceosomal RNA [K14279]
  141327164: U5 spliceosomal RNA [K14279]
  141327165: U5 spliceosomal RNA [K14279]
  141327166: U5 spliceosomal RNA [K14279]
  141327167: U5 spliceosomal RNA [K14279]
  141327168: U5 spliceosomal RNA [K14279]
  141327170: U5 spliceosomal RNA [K14279]
  141327171: U5 spliceosomal RNA [K14279]
  141327172: U5 spliceosomal RNA [K14279]
  141327173: U5 spliceosomal RNA [K14279]
  141327174: U5 spliceosomal RNA [K14279]
  141327175: U5 spliceosomal RNA [K14279]
  141327176: U5 spliceosomal RNA [K14279]
  141327178: U5 spliceosomal RNA [K14279]
  141327179: U5 spliceosomal RNA [K14279]
  141327180: U5 spliceosomal RNA [K14279]
  141327182: U5 spliceosomal RNA [K14279]
  141327183: U5 spliceosomal RNA [K14279]
  141327184: U5 spliceosomal RNA [K14279]
  141327185: U5 spliceosomal RNA [K14279]
  141327186: U5 spliceosomal RNA [K14279]
  141327187: U5 spliceosomal RNA [K14279]
  141327188: U5 spliceosomal RNA [K14279]
  141327189: U5 spliceosomal RNA [K14279]
  141327190: U5 spliceosomal RNA [K14279]
  141327191: U5 spliceosomal RNA [K14279]
  141327194: U5 spliceosomal RNA [K14279]
  141327195: U5 spliceosomal RNA [K14279]
  141327196: U5 spliceosomal RNA [K14279]
  141327197: U5 spliceosomal RNA [K14279]
  141327198: U5 spliceosomal RNA [K14279]
  141327199: U5 spliceosomal RNA [K14279]
  141327200: U5 spliceosomal RNA [K14279]
  141327201: U5 spliceosomal RNA [K14279]
  141327202: U5 spliceosomal RNA [K14279]
  141327203: U5 spliceosomal RNA [K14279]
  141327205: U5 spliceosomal RNA [K14279]
  141327206: U5 spliceosomal RNA [K14279]
  141327207: U5 spliceosomal RNA [K14279]
  141327208: U5 spliceosomal RNA [K14279]
  141327210: U5 spliceosomal RNA [K14279]
  141327211: U5 spliceosomal RNA [K14279]
  141327212: U5 spliceosomal RNA [K14279]
  141327213: U5 spliceosomal RNA [K14279]
  141327214: U5 spliceosomal RNA [K14279]
  141327215: U5 spliceosomal RNA [K14279]
  141327217: U5 spliceosomal RNA [K14279]
  141327218: U5 spliceosomal RNA [K14279]
  141327219: U5 spliceosomal RNA [K14279]
  141327220: U5 spliceosomal RNA [K14279]
  141327221: U5 spliceosomal RNA [K14279]
  141327222: U5 spliceosomal RNA [K14279]
  141327223: U5 spliceosomal RNA [K14279]
  141327224: U5 spliceosomal RNA [K14279]
  141327226: U5 spliceosomal RNA [K14279]
  141327227: U5 spliceosomal RNA [K14279]
  141327229: U5 spliceosomal RNA [K14279]
  141327230: U5 spliceosomal RNA [K14279]
  141327232: U5 spliceosomal RNA [K14279]
  141327233: U5 spliceosomal RNA [K14279]
  141327234: U5 spliceosomal RNA [K14279]
  141327235: U5 spliceosomal RNA [K14279]
  141327236: U5 spliceosomal RNA [K14279]
  141327237: U5 spliceosomal RNA [K14279]
  141327238: U5 spliceosomal RNA [K14279]
  141327239: U5 spliceosomal RNA [K14279]
  141327241: U5 spliceosomal RNA [K14279]
  141327243: U5 spliceosomal RNA [K14279]
  141327244: U5 spliceosomal RNA [K14279]
  141327245: U5 spliceosomal RNA [K14279]
  141327246: U5 spliceosomal RNA [K14279]
  141327247: U5 spliceosomal RNA [K14279]
  141327248: U5 spliceosomal RNA [K14279]
  141327249: U5 spliceosomal RNA [K14279]
  141327250: U5 spliceosomal RNA [K14279]
  141327251: U5 spliceosomal RNA [K14279]
  141327253: U5 spliceosomal RNA [K14279]
  141327254: U5 spliceosomal RNA [K14279]
  141327255: U5 spliceosomal RNA [K14279]
  141327256: U5 spliceosomal RNA [K14279]
  141327257: U5 spliceosomal RNA [K14279]
  141327260: U5 spliceosomal RNA [K14279]
  141327261: U5 spliceosomal RNA [K14279]
  141327262: U5 spliceosomal RNA [K14279]
  141327263: U5 spliceosomal RNA [K14279]
  141327264: U5 spliceosomal RNA [K14279]
  141327266: U5 spliceosomal RNA [K14279]
  141327267: U5 spliceosomal RNA [K14279]
  141327268: U5 spliceosomal RNA [K14279]
  141327269: U5 spliceosomal RNA [K14279]
  141327270: U5 spliceosomal RNA [K14279]
  141327271: U5 spliceosomal RNA [K14279]
  141327272: U5 spliceosomal RNA [K14279]
  141327273: U5 spliceosomal RNA [K14279]
  141327275: U5 spliceosomal RNA [K14279]
  141327276: U5 spliceosomal RNA [K14279]
  141327278: U5 spliceosomal RNA [K14279]
  141327279: U5 spliceosomal RNA [K14279]
  141327280: U5 spliceosomal RNA [K14279]
  141327281: U5 spliceosomal RNA [K14279]
  141327282: U5 spliceosomal RNA [K14279]
  141327283: U5 spliceosomal RNA [K14279]
  141327284: U5 spliceosomal RNA [K14279]
  141327285: U5 spliceosomal RNA [K14279]
  141327286: U5 spliceosomal RNA [K14279]
  141327287: U5 spliceosomal RNA [K14279]
  141327289: U5 spliceosomal RNA [K14279]
  141327291: U5 spliceosomal RNA [K14279]
  141327292: U5 spliceosomal RNA [K14279]
  141327293: U5 spliceosomal RNA [K14279]
  141327294: U5 spliceosomal RNA [K14279]
  141327295: U5 spliceosomal RNA [K14279]
  141327296: U5 spliceosomal RNA [K14279]
  141327297: U5 spliceosomal RNA [K14279]
  141327298: U5 spliceosomal RNA [K14279]
  141327299: U5 spliceosomal RNA [K14279]
  141327301: U5 spliceosomal RNA [K14279]
  141327302: U5 spliceosomal RNA [K14279]
  141327303: U5 spliceosomal RNA [K14279]
  141327304: U5 spliceosomal RNA [K14279]
  141327305: U5 spliceosomal RNA [K14279]
  141327306: U5 spliceosomal RNA [K14279]
  141327307: U5 spliceosomal RNA [K14279]
  141327308: U5 spliceosomal RNA [K14279]
  141327309: U5 spliceosomal RNA [K14279]
  141327310: U5 spliceosomal RNA [K14279]
  141327312: U5 spliceosomal RNA [K14279]
  141327313: U5 spliceosomal RNA [K14279]
  141327314: U5 spliceosomal RNA [K14279]
  141327315: U5 spliceosomal RNA [K14279]
  141327317: U5 spliceosomal RNA [K14279]
  141327318: U5 spliceosomal RNA [K14279]
  141327319: U5 spliceosomal RNA [K14279]
  141327320: U5 spliceosomal RNA [K14279]
  141327321: U5 spliceosomal RNA [K14279]
  141327322: U5 spliceosomal RNA [K14279]
  141327324: U5 spliceosomal RNA [K14279]
  141327325: U5 spliceosomal RNA [K14279]
  141327326: U5 spliceosomal RNA [K14279]
  141327327: U5 spliceosomal RNA [K14279]
  141327328: U5 spliceosomal RNA [K14279]
  141327329: U5 spliceosomal RNA [K14279]
  141327330: U5 spliceosomal RNA [K14279]
  141327331: U5 spliceosomal RNA [K14279]
  141327333: U5 spliceosomal RNA [K14279]
  141327334: U5 spliceosomal RNA [K14279]
  141327336: U5 spliceosomal RNA [K14279]
  141327337: U5 spliceosomal RNA [K14279]
  141327338: U5 spliceosomal RNA [K14279]
  141327339: U5 spliceosomal RNA [K14279]
  141327340: U5 spliceosomal RNA [K14279]
  141327341: U5 spliceosomal RNA [K14279]
  141327342: U5 spliceosomal RNA [K14279]
  141327343: U5 spliceosomal RNA [K14279]
  141327344: U5 spliceosomal RNA [K14279]
  141327345: U5 spliceosomal RNA [K14279]
  141327347: U5 spliceosomal RNA [K14279]
  141327349: U5 spliceosomal RNA [K14279]
  141327350: U5 spliceosomal RNA [K14279]
  141327351: U5 spliceosomal RNA [K14279]
  141327352: U5 spliceosomal RNA [K14279]
  141327353: U5 spliceosomal RNA [K14279]
  141327354: U5 spliceosomal RNA [K14279]
  141327355: U5 spliceosomal RNA [K14279]
  141327356: U5 spliceosomal RNA [K14279]
  141327357: U5 spliceosomal RNA [K14279]
  141327359: U5 spliceosomal RNA [K14279]
  141327360: U5 spliceosomal RNA [K14279]
  141327361: U5 spliceosomal RNA [K14279]
  141327362: U5 spliceosomal RNA [K14279]
  141327363: U5 spliceosomal RNA [K14279]
  141327364: U5 spliceosomal RNA [K14279]
  141327365: U5 spliceosomal RNA [K14279]
  141327366: U5 spliceosomal RNA [K14279]
  141327367: U5 spliceosomal RNA [K14279]
  141327368: U5 spliceosomal RNA [K14279]
  141327370: U5 spliceosomal RNA [K14279]
  141327371: U5 spliceosomal RNA [K14279]
  141327372: U5 spliceosomal RNA [K14279]
  141327373: U5 spliceosomal RNA [K14279]
  141327374: U5 spliceosomal RNA [K14279]
  141327376: U5 spliceosomal RNA [K14279]
  141327377: U5 spliceosomal RNA [K14279]
  141327378: U5 spliceosomal RNA [K14279]
  141327379: U5 spliceosomal RNA [K14279]
  141327380: U5 spliceosomal RNA [K14279]
  141327382: U5 spliceosomal RNA [K14279]
  141327383: U5 spliceosomal RNA [K14279]
  141327384: U5 spliceosomal RNA [K14279]
  141327385: U5 spliceosomal RNA [K14279]
  141327386: U5 spliceosomal RNA [K14279]
  141327387: U5 spliceosomal RNA [K14279]
  141327388: U5 spliceosomal RNA [K14279]
  141327390: U5 spliceosomal RNA [K14279]
  141327391: U5 spliceosomal RNA [K14279]
  141327392: U5 spliceosomal RNA [K14279]
  141327394: U5 spliceosomal RNA [K14279]
  141327395: U5 spliceosomal RNA [K14279]
  141327396: U5 spliceosomal RNA [K14279]
  141327397: U5 spliceosomal RNA [K14279]
  141327398: U5 spliceosomal RNA [K14279]
  141327399: U5 spliceosomal RNA [K14279]
  141327400: U5 spliceosomal RNA [K14279]
  141327401: U5 spliceosomal RNA [K14279]
  141327402: U5 spliceosomal RNA [K14279]
  141327403: U5 spliceosomal RNA [K14279]
  141327406: U5 spliceosomal RNA [K14279]
  141327407: U5 spliceosomal RNA [K14279]
  141327408: U5 spliceosomal RNA [K14279]
  141327409: U5 spliceosomal RNA [K14279]
  141327410: U5 spliceosomal RNA [K14279]
  141327411: U5 spliceosomal RNA [K14279]
  141327412: U5 spliceosomal RNA [K14279]
  141327413: U5 spliceosomal RNA [K14279]
  141327414: U5 spliceosomal RNA [K14279]
  141327415: U5 spliceosomal RNA [K14279]
  141327417: U5 spliceosomal RNA [K14279]
  141327418: U5 spliceosomal RNA [K14279]
  141327419: U5 spliceosomal RNA [K14279]
  141327420: U5 spliceosomal RNA [K14279]
  141327422: U5 spliceosomal RNA [K14279]
  141327423: U5 spliceosomal RNA [K14279]
  141327424: U5 spliceosomal RNA [K14279]
  141327425: U5 spliceosomal RNA [K14279]
  141327426: U5 spliceosomal RNA [K14279]
  141327427: U5 spliceosomal RNA [K14279]
  141327429: U5 spliceosomal RNA [K14279]
  141327430: U5 spliceosomal RNA [K14279]
  141327431: U5 spliceosomal RNA [K14279]
  141327432: U5 spliceosomal RNA [K14279]
  141327433: U5 spliceosomal RNA [K14279]
  141327434: U5 spliceosomal RNA [K14279]
  141327435: U5 spliceosomal RNA [K14279]
  141327436: U5 spliceosomal RNA [K14279]
  141327438: U5 spliceosomal RNA [K14279]
  141327439: U5 spliceosomal RNA [K14279]
  141327441: U5 spliceosomal RNA [K14279]
  141327442: U5 spliceosomal RNA [K14279]
  141327443: U5 spliceosomal RNA [K14279]
  141327444: U5 spliceosomal RNA [K14279]
  141327445: U5 spliceosomal RNA [K14279]
  141327446: U5 spliceosomal RNA [K14279]
  141327447: U5 spliceosomal RNA [K14279]
  141327448: U5 spliceosomal RNA [K14279]
  141334207: U5 spliceosomal RNA [K14279]
  141334208: U5 spliceosomal RNA [K14279]
  141334209: U5 spliceosomal RNA [K14279]
  141334211: U5 spliceosomal RNA [K14279]
  141334212: U5 spliceosomal RNA [K14279]
  141334213: U5 spliceosomal RNA [K14279]
  141285500: U6 spliceosomal RNA [K14280]
  141285501: U6 spliceosomal RNA [K14280]
  141285502: U6 spliceosomal RNA [K14280]
  141285504: U6 spliceosomal RNA [K14280]
  141285506: U6 spliceosomal RNA [K14280]
  141285507: U6 spliceosomal RNA [K14280]
  141285508: U6 spliceosomal RNA [K14280]
  141285509: U6 spliceosomal RNA [K14280]
  141285510: U6 spliceosomal RNA [K14280]
  141285511: U6 spliceosomal RNA [K14280]
  141285512: U6 spliceosomal RNA [K14280]
  141285513: U6 spliceosomal RNA [K14280]
  141285515: U6 spliceosomal RNA [K14280]
  141285516: U6 spliceosomal RNA [K14280]
  141285518: U6 spliceosomal RNA [K14280]
  141285519: U6 spliceosomal RNA [K14280]
  141285520: U6 spliceosomal RNA [K14280]
  141285521: U6 spliceosomal RNA [K14280]
  141285522: U6 spliceosomal RNA [K14280]
  141285523: U6 spliceosomal RNA [K14280]
  141285524: U6 spliceosomal RNA [K14280]
  141285526: U6 spliceosomal RNA [K14280]
  141285527: U6 spliceosomal RNA [K14280]
  141285528: U6 spliceosomal RNA [K14280]
  141285530: U6 spliceosomal RNA [K14280]
  141285531: U6 spliceosomal RNA [K14280]
  141285532: U6 spliceosomal RNA [K14280]
  141285533: U6 spliceosomal RNA [K14280]
  141285535: U6 spliceosomal RNA [K14280]
  141285537: U6 spliceosomal RNA [K14280]
  141285538: U6 spliceosomal RNA [K14280]
  141285539: U6 spliceosomal RNA [K14280]
  141285540: U6 spliceosomal RNA [K14280]
  141285542: U6 spliceosomal RNA [K14280]
  141285543: U6 spliceosomal RNA [K14280]
  141285544: U6 spliceosomal RNA [K14280]
  141285545: U6 spliceosomal RNA [K14280]
  141285546: U6 spliceosomal RNA [K14280]
  141285548: U6 spliceosomal RNA [K14280]
  141285549: U6 spliceosomal RNA [K14280]
  141285550: U6 spliceosomal RNA [K14280]
  141285551: U6 spliceosomal RNA [K14280]
  141285552: U6 spliceosomal RNA [K14280]
  141285554: U6 spliceosomal RNA [K14280]
  141285555: U6 spliceosomal RNA [K14280]
  141285556: U6 spliceosomal RNA [K14280]
  141285557: U6 spliceosomal RNA [K14280]
  141285559: U6 spliceosomal RNA [K14280]
  141285560: U6 spliceosomal RNA [K14280]
  141285561: U6 spliceosomal RNA [K14280]
  141285562: U6 spliceosomal RNA [K14280]
  141285563: U6 spliceosomal RNA [K14280]
  141285564: U6 spliceosomal RNA [K14280]
  141285566: U6 spliceosomal RNA [K14280]
  141285567: U6 spliceosomal RNA [K14280]
  141285568: U6 spliceosomal RNA [K14280]
  141285572: U6 spliceosomal RNA [K14280]
  141285573: U6 spliceosomal RNA [K14280]
  141285574: U6 spliceosomal RNA [K14280]
  141285575: U6 spliceosomal RNA [K14280]
  141285745: U6 spliceosomal RNA [K14280]
  141285747: U6 spliceosomal RNA [K14280]
  141285748: U6 spliceosomal RNA [K14280]
  141285750: U6 spliceosomal RNA [K14280]
  141285751: U6 spliceosomal RNA [K14280]
  141285752: U6 spliceosomal RNA [K14280]
  141285753: U6 spliceosomal RNA [K14280]
  141285754: U6 spliceosomal RNA [K14280]
  141285755: U6 spliceosomal RNA [K14280]
  141285756: U6 spliceosomal RNA [K14280]
  141285758: U6 spliceosomal RNA [K14280]
  141285759: U6 spliceosomal RNA [K14280]
  141285760: U6 spliceosomal RNA [K14280]
  141285762: U6 spliceosomal RNA [K14280]
  141285763: U6 spliceosomal RNA [K14280]
  141285764: U6 spliceosomal RNA [K14280]
  141285765: U6 spliceosomal RNA [K14280]
  141285766: U6 spliceosomal RNA [K14280]
  141285767: U6 spliceosomal RNA [K14280]
  141285769: U6 spliceosomal RNA [K14280]
  141285770: U6 spliceosomal RNA [K14280]
  141285771: U6 spliceosomal RNA [K14280]
  141285772: U6 spliceosomal RNA [K14280]
  141285774: U6 spliceosomal RNA [K14280]
  141285775: U6 spliceosomal RNA [K14280]
  141285776: U6 spliceosomal RNA [K14280]
  141285777: U6 spliceosomal RNA [K14280]
  141285778: U6 spliceosomal RNA [K14280]
  141285780: U6 spliceosomal RNA [K14280]
  141285781: U6 spliceosomal RNA [K14280]
  141285782: U6 spliceosomal RNA [K14280]
  141285783: U6 spliceosomal RNA [K14280]
  141285784: U6 spliceosomal RNA [K14280]
  141285786: U6 spliceosomal RNA [K14280]
  141285787: U6 spliceosomal RNA [K14280]
  141285788: U6 spliceosomal RNA [K14280]
  141285789: U6 spliceosomal RNA [K14280]
  141285791: U6 spliceosomal RNA [K14280]
  141285792: U6 spliceosomal RNA [K14280]
  141285793: U6 spliceosomal RNA [K14280]
  141285794: U6 spliceosomal RNA [K14280]
  141285795: U6 spliceosomal RNA [K14280]
  141285796: U6 spliceosomal RNA [K14280]
  141285798: U6 spliceosomal RNA [K14280]
  141285799: U6 spliceosomal RNA [K14280]
  141285800: U6 spliceosomal RNA [K14280]
  141285802: U6 spliceosomal RNA [K14280]
  141285803: U6 spliceosomal RNA [K14280]
  141285804: U6 spliceosomal RNA [K14280]
  141285805: U6 spliceosomal RNA [K14280]
  141285806: U6 spliceosomal RNA [K14280]
  141285807: U6 spliceosomal RNA [K14280]
  141285808: U6 spliceosomal RNA [K14280]
  141285810: U6 spliceosomal RNA [K14280]
  141285811: U6 spliceosomal RNA [K14280]
  141285813: U6 spliceosomal RNA [K14280]
  141285814: U6 spliceosomal RNA [K14280]
  141285815: U6 spliceosomal RNA [K14280]
  141285816: U6 spliceosomal RNA [K14280]
  141285817: U6 spliceosomal RNA [K14280]
  141285818: U6 spliceosomal RNA [K14280]
  141285819: U6 spliceosomal RNA [K14280]
  141285820: U6 spliceosomal RNA [K14280]
  141285822: U6 spliceosomal RNA [K14280]
  141285824: U6 spliceosomal RNA [K14280]
  141285825: U6 spliceosomal RNA [K14280]
  141285826: U6 spliceosomal RNA [K14280]
  141285827: U6 spliceosomal RNA [K14280]
  141285828: U6 spliceosomal RNA [K14280]
  141285829: U6 spliceosomal RNA [K14280]
  141285830: U6 spliceosomal RNA [K14280]
  141285831: U6 spliceosomal RNA [K14280]
  141285832: U6 spliceosomal RNA [K14280]
  141285835: U6 spliceosomal RNA [K14280]
  141285836: U6 spliceosomal RNA [K14280]
  141285837: U6 spliceosomal RNA [K14280]
  141285838: U6 spliceosomal RNA [K14280]
  141285839: U6 spliceosomal RNA [K14280]
  141285840: U6 spliceosomal RNA [K14280]
  141285841: U6 spliceosomal RNA [K14280]
  141285842: U6 spliceosomal RNA [K14280]
  141285843: U6 spliceosomal RNA [K14280]
  141285844: U6 spliceosomal RNA [K14280]
  141285847: U6 spliceosomal RNA [K14280]
  141285848: U6 spliceosomal RNA [K14280]
  141285849: U6 spliceosomal RNA [K14280]
  141285850: U6 spliceosomal RNA [K14280]
  141285851: U6 spliceosomal RNA [K14280]
  141285852: U6 spliceosomal RNA [K14280]
  141285853: U6 spliceosomal RNA [K14280]
  141285854: U6 spliceosomal RNA [K14280]
  141285855: U6 spliceosomal RNA [K14280]
  141285857: U6 spliceosomal RNA [K14280]
  141285859: U6 spliceosomal RNA [K14280]
  141285860: U6 spliceosomal RNA [K14280]
  141285861: U6 spliceosomal RNA [K14280]
  141285862: U6 spliceosomal RNA [K14280]
  141285863: U6 spliceosomal RNA [K14280]
  141285864: U6 spliceosomal RNA [K14280]
  141285865: U6 spliceosomal RNA [K14280]
  141285866: U6 spliceosomal RNA [K14280]
  141285868: U6 spliceosomal RNA [K14280]
  141285869: U6 spliceosomal RNA [K14280]
  141285871: U6 spliceosomal RNA [K14280]
  141285872: U6 spliceosomal RNA [K14280]
  141285873: U6 spliceosomal RNA [K14280]
  141285874: U6 spliceosomal RNA [K14280]
  141285875: U6 spliceosomal RNA [K14280]
  141285876: U6 spliceosomal RNA [K14280]
  141285877: U6 spliceosomal RNA [K14280]
  141285879: U6 spliceosomal RNA [K14280]
  141285880: U6 spliceosomal RNA [K14280]
  141285881: U6 spliceosomal RNA [K14280]
  141285883: U6 spliceosomal RNA [K14280]
  141285884: U6 spliceosomal RNA [K14280]
  141285885: U6 spliceosomal RNA [K14280]
  141285886: U6 spliceosomal RNA [K14280]
  141285887: U6 spliceosomal RNA [K14280]
  141285888: U6 spliceosomal RNA [K14280]
  141285890: U6 spliceosomal RNA [K14280]
  141285891: U6 spliceosomal RNA [K14280]
  141285892: U6 spliceosomal RNA [K14280]
  141285893: U6 spliceosomal RNA [K14280]
  141285895: U6 spliceosomal RNA [K14280]
  141285896: U6 spliceosomal RNA [K14280]
  141285897: U6 spliceosomal RNA [K14280]
  141285898: U6 spliceosomal RNA [K14280]
  141285899: U6 spliceosomal RNA [K14280]
  141285901: U6 spliceosomal RNA [K14280]
  141285902: U6 spliceosomal RNA [K14280]
  141285903: U6 spliceosomal RNA [K14280]
  141285904: U6 spliceosomal RNA [K14280]
  141285905: U6 spliceosomal RNA [K14280]
  141285907: U6 spliceosomal RNA [K14280]
  141285908: U6 spliceosomal RNA [K14280]
  141285909: U6 spliceosomal RNA [K14280]
  141285910: U6 spliceosomal RNA [K14280]
  141285912: U6 spliceosomal RNA [K14280]
  141285913: U6 spliceosomal RNA [K14280]
  141285914: U6 spliceosomal RNA [K14280]
  141285915: U6 spliceosomal RNA [K14280]
  141285916: U6 spliceosomal RNA [K14280]
  141285917: U6 spliceosomal RNA [K14280]
  141285919: U6 spliceosomal RNA [K14280]
  141285920: U6 spliceosomal RNA [K14280]
  141285921: U6 spliceosomal RNA [K14280]
  141285923: U6 spliceosomal RNA [K14280]
  141285924: U6 spliceosomal RNA [K14280]
  141285925: U6 spliceosomal RNA [K14280]
  141285926: U6 spliceosomal RNA [K14280]
  141285927: U6 spliceosomal RNA [K14280]
  141285928: U6 spliceosomal RNA [K14280]
  141285929: U6 spliceosomal RNA [K14280]
  141285931: U6 spliceosomal RNA [K14280]
  141285932: U6 spliceosomal RNA [K14280]
  141285935: U6 spliceosomal RNA [K14280]
  141285936: U6 spliceosomal RNA [K14280]
  141285937: U6 spliceosomal RNA [K14280]
  141285938: U6 spliceosomal RNA [K14280]
  141285939: U6 spliceosomal RNA [K14280]
  141285940: U6 spliceosomal RNA [K14280]
  141285941: U6 spliceosomal RNA [K14280]
  141285942: U6 spliceosomal RNA [K14280]
  141285944: U6 spliceosomal RNA [K14280]
  141285946: U6 spliceosomal RNA [K14280]
  141285947: U6 spliceosomal RNA [K14280]
  141285948: U6 spliceosomal RNA [K14280]
  141285949: U6 spliceosomal RNA [K14280]
  141285950: U6 spliceosomal RNA [K14280]
  141285951: U6 spliceosomal RNA [K14280]
  141285952: U6 spliceosomal RNA [K14280]
  141285953: U6 spliceosomal RNA [K14280]
  141285954: U6 spliceosomal RNA [K14280]
  141285957: U6 spliceosomal RNA [K14280]
  141285958: U6 spliceosomal RNA [K14280]
  141285959: U6 spliceosomal RNA [K14280]
  141285960: U6 spliceosomal RNA [K14280]
  141285961: U6 spliceosomal RNA [K14280]
  141285962: U6 spliceosomal RNA [K14280]
  141285963: U6 spliceosomal RNA [K14280]
  141285964: U6 spliceosomal RNA [K14280]
  141285965: U6 spliceosomal RNA [K14280]
  141285966: U6 spliceosomal RNA [K14280]
  141285969: U6 spliceosomal RNA [K14280]
  141285970: U6 spliceosomal RNA [K14280]
  141285971: U6 spliceosomal RNA [K14280]
  141285972: U6 spliceosomal RNA [K14280]
  141285973: U6 spliceosomal RNA [K14280]
  141285974: U6 spliceosomal RNA [K14280]
  141285975: U6 spliceosomal RNA [K14280]
  141285976: U6 spliceosomal RNA [K14280]
  141285977: U6 spliceosomal RNA [K14280]
  141285979: U6 spliceosomal RNA [K14280]
  141285981: U6 spliceosomal RNA [K14280]
  141285982: U6 spliceosomal RNA [K14280]
  141285983: U6 spliceosomal RNA [K14280]
  141285984: U6 spliceosomal RNA [K14280]
  141285985: U6 spliceosomal RNA [K14280]
  141285986: U6 spliceosomal RNA [K14280]
  141285987: U6 spliceosomal RNA [K14280]
  141285988: U6 spliceosomal RNA [K14280]
  141285990: U6 spliceosomal RNA [K14280]
  141285991: U6 spliceosomal RNA [K14280]
  141285993: U6 spliceosomal RNA [K14280]
  141285994: U6 spliceosomal RNA [K14280]
  141285995: U6 spliceosomal RNA [K14280]
  141285996: U6 spliceosomal RNA [K14280]
  141285997: U6 spliceosomal RNA [K14280]
  141285998: U6 spliceosomal RNA [K14280]
  141285999: U6 spliceosomal RNA [K14280]
  141286001: U6 spliceosomal RNA [K14280]
  141286002: U6 spliceosomal RNA [K14280]
  141286003: U6 spliceosomal RNA [K14280]
  141286005: U6 spliceosomal RNA [K14280]
  141286006: U6 spliceosomal RNA [K14280]
  141286007: U6 spliceosomal RNA [K14280]
  141286008: U6 spliceosomal RNA [K14280]
  141286009: U6 spliceosomal RNA [K14280]
  141286010: U6 spliceosomal RNA [K14280]
  141286012: U6 spliceosomal RNA [K14280]
  141286013: U6 spliceosomal RNA [K14280]
  141286014: U6 spliceosomal RNA [K14280]
  141286015: U6 spliceosomal RNA [K14280]
  141286017: U6 spliceosomal RNA [K14280]
  141286018: U6 spliceosomal RNA [K14280]
  141286019: U6 spliceosomal RNA [K14280]
  141286020: U6 spliceosomal RNA [K14280]
  141286021: U6 spliceosomal RNA [K14280]
  141286023: U6 spliceosomal RNA [K14280]
  141286024: U6 spliceosomal RNA [K14280]
  141286025: U6 spliceosomal RNA [K14280]
  141286026: U6 spliceosomal RNA [K14280]
  141286027: U6 spliceosomal RNA [K14280]
  141286029: U6 spliceosomal RNA [K14280]
  141286030: U6 spliceosomal RNA [K14280]
  141286031: U6 spliceosomal RNA [K14280]
  141286032: U6 spliceosomal RNA [K14280]
  141286034: U6 spliceosomal RNA [K14280]
  141286035: U6 spliceosomal RNA [K14280]
  141286036: U6 spliceosomal RNA [K14280]
  141286037: U6 spliceosomal RNA [K14280]
  141286038: U6 spliceosomal RNA [K14280]
  141286039: U6 spliceosomal RNA [K14280]
  141286041: U6 spliceosomal RNA [K14280]
  141286042: U6 spliceosomal RNA [K14280]
  141286043: U6 spliceosomal RNA [K14280]
  141286045: U6 spliceosomal RNA [K14280]
  141286046: U6 spliceosomal RNA [K14280]
  141286047: U6 spliceosomal RNA [K14280]
  141286048: U6 spliceosomal RNA [K14280]
  141286049: U6 spliceosomal RNA [K14280]
  141286050: U6 spliceosomal RNA [K14280]
  141286051: U6 spliceosomal RNA [K14280]
  141286053: U6 spliceosomal RNA [K14280]
  141286054: U6 spliceosomal RNA [K14280]
  141286056: U6 spliceosomal RNA [K14280]
  141286057: U6 spliceosomal RNA [K14280]
  141286058: U6 spliceosomal RNA [K14280]
  141286059: U6 spliceosomal RNA [K14280]
  141286060: U6 spliceosomal RNA [K14280]
  141286061: U6 spliceosomal RNA [K14280]
  141286062: U6 spliceosomal RNA [K14280]
  141286063: U6 spliceosomal RNA [K14280]
  141286065: U6 spliceosomal RNA [K14280]
  141286067: U6 spliceosomal RNA [K14280]
  141286068: U6 spliceosomal RNA [K14280]
  141286069: U6 spliceosomal RNA [K14280]
  141286070: U6 spliceosomal RNA [K14280]
  141286071: U6 spliceosomal RNA [K14280]
  141286072: U6 spliceosomal RNA [K14280]
  141286073: U6 spliceosomal RNA [K14280]
  141286074: U6 spliceosomal RNA [K14280]
  141286075: U6 spliceosomal RNA [K14280]
  141286078: U6 spliceosomal RNA [K14280]
  141286079: U6 spliceosomal RNA [K14280]
  141286080: U6 spliceosomal RNA [K14280]
  141286081: U6 spliceosomal RNA [K14280]
  141286082: U6 spliceosomal RNA [K14280]
  141286083: U6 spliceosomal RNA [K14280]
  141286084: U6 spliceosomal RNA [K14280]
  141286085: U6 spliceosomal RNA [K14280]
  141286086: U6 spliceosomal RNA [K14280]
  141286087: U6 spliceosomal RNA [K14280]
  141286090: U6 spliceosomal RNA [K14280]
  141286091: U6 spliceosomal RNA [K14280]
  141286092: U6 spliceosomal RNA [K14280]
  141286093: U6 spliceosomal RNA [K14280]
  141286094: U6 spliceosomal RNA [K14280]
  141286095: U6 spliceosomal RNA [K14280]
  141286096: U6 spliceosomal RNA [K14280]
  141286097: U6 spliceosomal RNA [K14280]
  141286098: U6 spliceosomal RNA [K14280]
  141286101: U6 spliceosomal RNA [K14280]
  141286103: U6 spliceosomal RNA [K14280]
  141286104: U6 spliceosomal RNA [K14280]
  141286105: U6 spliceosomal RNA [K14280]
  141286106: U6 spliceosomal RNA [K14280]
  141286107: U6 spliceosomal RNA [K14280]
  141287808: U6 spliceosomal RNA [K14280]
  141287809: U6 spliceosomal RNA [K14280]
  141293191: U6 spliceosomal RNA [K14280]
  141337541: U6 spliceosomal RNA [K14280]
  casc3 (141316633): protein CASC3 [K14323]
  srsf9 (141299421): serine/arginine-rich splicing factor 9 [K21123]
  141299483: serine/arginine-rich splicing factor 9 [K21123]

The pathway described above: Spliceosome - Garra rufa (doctor fish)
KEGG pathway grf03040
